Organism: Phyllostachys edulis
Source: MapMan bin assignment (PLAZA 5.0)

Genes assigned to this bin (12):
PH02Gene07541, PH02Gene17688, PH02Gene21802, PH02Gene23745, PH02Gene33022, PH02Gene33193, PH02Gene40685, PH02Gene42263, PH02Gene44874, PH02Gene45119, PH02Gene47256, PH02Gene51103

MapMan bin: Solute transport > carrier-mediated transport > CPA superfamily > CPA-1 family > proton:cation antiporter (NHX)
Identifier: 24.2.8.1.1
Parent bin: Solute transport > carrier-mediated transport > CPA superfamily > CPA-1 family
